Acetyl-CoA biosynthesis in Solilutibacter pythonis

Class: Metabolic intermediate biosynthesis. Proteins placed by automatic annotation (unreviewed entries).

Sub-pathway: acetyl-CoA from acetate
Step 1 of 2: acetate kinase (EC 2.7.2.1). Genes: ackA (EBB59_09300, A0A3M2HML8)
  acetate + ATP = acetyl phosphate + ADP [RHEA:11352]
